L-serine biosynthesis in Mycobacterium helveticum

Class: Amino-acid biosynthesis. Proteins placed by automatic annotation (unreviewed entries).

Sub-pathway: L-serine from 3-phospho-D-glycerate
Step 1 of 3: phosphoglycerate dehydrogenase (EC 1.1.1.95); 2-oxoglutarate reductase (EC 1.1.1.399). Genes: FPZ47_11320 (A0A557XUQ8)
  (2R)-3-phosphoglycerate + NAD(+) = 3-phosphooxypyruvate + NADH + H(+) [RHEA:12641]
  (R)-2-hydroxyglutarate + NAD(+) = 2-oxoglutarate + NADH + H(+) [RHEA:49612]
Step 2 of 3: phosphoserine transaminase (EC 2.6.1.52). Genes: serC (FPZ47_11125, A0A557XUV1)
  O-phospho-L-serine + 2-oxoglutarate = 3-phosphooxypyruvate + L-glutamate [RHEA:14329]
  4-(phosphooxy)-L-threonine + 2-oxoglutarate = (R)-3-hydroxy-2-oxo-4-phosphooxybutanoate + L-glutamate [RHEA:16573]
Step 3 of 3: phosphoserine phosphatase (EC 3.1.3.3). Genes: serB (FPZ47_08240, A0A557XX66)
  O-phospho-L-serine + H2O = L-serine + phosphate [RHEA:21208]
  O-phospho-D-serine + H2O = D-serine + phosphate [RHEA:24873]
